L-methionine biosynthesis via salvage pathway in Sphingomonas oligophenolica

Class: Amino-acid biosynthesis. Proteins placed by automatic annotation (unreviewed entries).

Sub-pathway: S-methyl-5-thio-alpha-D-ribose 1-phosphate from S-methyl-5'-thioadenosine (phosphorylase route)
Step 1 of 1: S-methyl-5'-thioadenosine phosphorylase (EC 2.4.2.28). Genes: mtnP (EAH84_13930, A0A502C8Y5)
  S-methyl-5'-thioadenosine + phosphate = 5-(methylsulfanyl)-alpha-D-ribose 1-phosphate + adenine [RHEA:11852]
